Organism: Rattus norvegicus (translated from human by orthology)

Regulation collected from pathway and interaction resources:
- A0A8I5ZWY7 activates [this gene product] [HINT, HPRD, IntAct, Lit-BM-17, SPIKE, Wang; PMID 33961781, 35271311, 16169070, 16189514, 9407120, 30021884, 32814053, 26186194]
- Eef1b2 (Elongation factor 1-beta) activates [this gene product] [HINT, HPRD, HuRI, IntAct, Lit-BM-17, SPIKE, Wang; PMID 33961781, 35271311, 9407120, 16169070, 16189514, 32296183, 26186194]
- A6J4J4 acts on [this gene product] [SPIKE; PMID 17525332]
- Trib3 (Tribbles homolog 3) acts on [this gene product] [HPRD, PhosphoPoint, SPIKE; PMID 16169070]
- A0A0G2JSI8 regulates transcription of [this gene product] [HTRIdb; PMID 20610535]
- Myc (Myc proto-oncogene protein) regulates transcription of [this gene product] [HTRIdb; PMID 18414489]
- Binding partners, no direction known: A0A0G2K700 [HPRD, SPIKE; PMID 16169070]; A0A0U1RS29 [HPRD, SPIKE; PMID 16169070]; A0A8I5ZMG5 [HPRD, SPIKE; PMID 16169070]; A0A8I5ZR44 [HPRD, SPIKE; PMID 16169070]; A6HGE1 [HPRD, SPIKE; PMID 16169070]; A6INR5 [HPRD, SPIKE; PMID 16169070, 16713569]; A6JAC3 [HPRD, SPIKE; PMID 16169070]; A6K673 [HPRD, SPIKE; PMID 16169070]; Abcc9 [HPRD, SPIKE; PMID 16189514]; Arf1 [HPRD, SPIKE; PMID 16169070]; Arih2 [HPRD, SPIKE; PMID 16169070]; C5h1orf174 [HPRD, SPIKE; PMID 16169070, 17145710]; Cars1 [HINT, HPRD, Lit-BM-17, SPIKE; PMID 10908348, 33961781, 35271311, 26186194, 16189514]; Cct7 [HPRD, SPIKE; PMID 16169070]; Cdc42 [HPRD, SPIKE; PMID 16169070]; Cdk5rap2 [HPRD, SPIKE; PMID 16169070]; Chfr [HPRD, SPIKE; PMID 16169070]; Creld1 [HPRD, SPIKE; PMID 16169070]; Cstf2 [HPRD, SPIKE; PMID 16169070, 16713569]; Ech1 [HPRD, Lit-BM-17, SPIKE; PMID 16169070, 15383276, 16713569]; [this gene product] [HPRD, Lit-BM-17; PMID 15383276, 10094407]; Efna1 [HPRD, SPIKE; PMID 16169070]; Enox1 [HPRD, SPIKE; PMID 16169070]; F1LN30 [HINT, Lit-BM-17, SPIKE; PMID 19394292, 32786267, 16169070, 17145710]; Fen1 [HPRD, SPIKE; PMID 16169070]; Foxg1 [HPRD, SPIKE; PMID 16169070]; Gadd45g [HPRD, SPIKE; PMID 15383276, 16713569]; Gsto1 [HPRD, SPIKE; PMID 16169070]; Hars1 [HPRD, SPIKE; PMID 11829477, 16189514]; Hdac5 [HPRD, SPIKE; PMID 16169070]
- Binding partners, no direction known: Hmox2 [HPRD, SPIKE; PMID 16169070]; Hnrnph3 [HPRD, SPIKE; PMID 16169070]; Ilf2 [HPRD, SPIKE; PMID 16189514]; Kars1 [HPRD, SPIKE; PMID 16169070]; Lzts1 [HPRD, Lit-BM-17; PMID 11504921]; Mtnr1a [HPRD, SPIKE; PMID 17215244, 17145710]; Mvd [HPRD, SPIKE; PMID 16169070]; Ndrg1 [HPRD, SPIKE; PMID 17220478, 17145710]; Nup85 [HPRD, SPIKE; PMID 16169070]; Phactr3 [HPRD, SPIKE; PMID 16169070]; Plekha4 [HPRD, SPIKE; PMID 16169070]; Psmd11 [HPRD, SPIKE; PMID 16169070]; Ptpn4 [HPRD, SPIKE; PMID 16169070]; Ptprs [HPRD, SPIKE; PMID 16169070]; Recql5 [HPRD, SPIKE; PMID 16169070]; Rps28 [HPRD, SPIKE; PMID 16169070]; Rps28-ps3 [HPRD, SPIKE; PMID 16169070]; Rps28-ps5 [HPRD, SPIKE; PMID 16169070]; Sat1 [HPRD, SPIKE; PMID 16169070]; Skil [HPRD, SPIKE; PMID 15231748]; Snrpd2l [HPRD, SPIKE; PMID 16169070]; Sumo2 [HINT, Lit-BM-17, SPIKE; PMID 19394292, 32786267, 16169070, 17145710]; Sun1 [HPRD, SPIKE; PMID 16169070]; Trim55 [DOMINO, Lit-BM-17, SPIKE; PMID 18157088]; Trim63 [Lit-BM-17, SPIKE; PMID 18157088]; Tubb3 [HPRD, SPIKE; PMID 16169070, 17145710]; Ywhag [DOMINO, HPRD, SPIKE; PMID 15324660]; Znf24 [HPRD, SPIKE; PMID 16169070]

Target: Eef1g
Identifier: A0A8I6AK06